Terpenoid backbone biosynthesis - Parabacteroides johnsonii
KEGG pathway pjo00900
Organism: Parabacteroides johnsonii (Prokaryotes > Bacteria > Bacteroidota > Parabacteroides)
Genes are placed on KEGG's reference pathway by orthology. The organism may not use every step.
Class: Metabolism > Metabolism of terpenoids and polyketides

[C5 isoprenoid biosynthesis, non-mevalonate pathway (module M00096, partly present)]
Step 1: D-Glyceraldehyde 3-phosphate + Pyruvate <=> 1-Deoxy-D-xylulose 5-phosphate. Pyruvate + D-Glyceraldehyde 3-phosphate <=> 1-Deoxy-D-xylulose 5-phosphate + CO2 (R05636, EC 2.2.1.7). Catalysed by 1-deoxy-D-xylulose-5-phosphate synthase: dxs (LK449_01605).
Step 2: 1-Deoxy-D-xylulose 5-phosphate => 2-C-Methyl-D-erythritol 4-phosphate. 2-C-Methyl-D-erythritol 4-phosphate + NADP+ <=> 1-Deoxy-D-xylulose 5-phosphate + NADPH + H+ (R05688, EC 1.1.1.267). Catalysed by 1-deoxy-D-xylulose-5-phosphate reductoisomerase: LK449_11200.
Step 3: 2-C-Methyl-D-erythritol 4-phosphate => 4-(Cytidine 5'-diphospho)-2-C-methyl-D-erythritol. 2-C-Methyl-D-erythritol 4-phosphate + CTP <=> 4-(Cytidine 5'-diphospho)-2-C-methyl-D-erythritol + Diphosphate (R05633, EC 2.7.7.60). Catalysed by 2-C-methyl-D-erythritol 4-phosphate cytidylyltransferase: LK449_18075.
Step 4: 4-(Cytidine 5'-diphospho)-2-C-methyl-D-erythritol => 2-Phospho-4-(cytidine 5'-diphospho)-2-C-methyl-D-erythritol. 4-(Cytidine 5'-diphospho)-2-C-methyl-D-erythritol + ATP <=> 2-Phospho-4-(cytidine 5'-diphospho)-2-C-methyl-D-erythritol + ADP (R05634, EC 2.7.1.148). Catalysed by 4-diphosphocytidyl-2-C-methyl-D-erythritol kinase: ispE (LK449_07995).
Step 5: 2-Phospho-4-(cytidine 5'-diphospho)-2-C-methyl-D-erythritol => 2-C-Methyl-D-erythritol 2,4-cyclodiphosphate. 2-Phospho-4-(cytidine 5'-diphospho)-2-C-methyl-D-erythritol <=> 2-C-Methyl-D-erythritol 2,4-cyclodiphosphate + CMP (R05637, EC 4.6.1.12). Catalysed by 2-C-methyl-D-erythritol 2,4-cyclodiphosphate synthase: ispF (LK449_15110).
Step 6: 2-C-Methyl-D-erythritol 2,4-cyclodiphosphate => 1-Hydroxy-2-methyl-2-butenyl 4-diphosphate. 2-C-Methyl-D-erythritol 2,4-cyclodiphosphate + 2 Reduced ferredoxin <=> 1-Hydroxy-2-methyl-2-butenyl 4-diphosphate + H2O + 2 Oxidized ferredoxin (R08689, EC 1.17.7.1). Catalysed by (E)-4-hydroxy-3-methylbut-2-enyl-diphosphate synthase: LK449_16135. Alternatively: 1-Hydroxy-2-methyl-2-butenyl 4-diphosphate + H2O + Oxidized flavodoxin <=> 2-C-Methyl-D-erythritol 2,4-cyclodiphosphate + Reduced flavodoxin (R10859, EC 1.17.7.3). Catalysed by (E)-4-hydroxy-3-methylbut-2-enyl-diphosphate synthase: LK449_16135.
Step 7: 1-Hydroxy-2-methyl-2-butenyl 4-diphosphate => Isopentenyl diphosphate. 1-Hydroxy-2-methyl-2-butenyl 4-diphosphate + 2 Reduced ferredoxin + 2 H+ <=> Isopentenyl diphosphate + 2 Oxidized ferredoxin + H2O (R05884, EC 1.17.7.4). Catalysed by 4-hydroxy-3-methylbut-2-en-1-yl diphosphate reductase: LK449_00600.
Step 8: Isopentenyl diphosphate <=> Dimethylallyl diphosphate. Reaction R01123. No gene is listed for this step.

[C10-C20 isoprenoid biosynthesis, bacteria (module M00364, partly present)]
Step 1: Dimethylallyl diphosphate + Isopentenyl diphosphate => Geranyl diphosphate. Dimethylallyl diphosphate + Isopentenyl diphosphate <=> Diphosphate + Geranyl diphosphate (R01658, EC 2.5.1.1). Catalysed by geranylgeranyl diphosphate synthase, type II: LK449_00580.
Step 2: Geranyl diphosphate + Isopentenyl diphosphate => trans,trans-Farnesyl diphosphate. Geranyl diphosphate + Isopentenyl diphosphate <=> Diphosphate + trans,trans-Farnesyl diphosphate (R02003, EC 2.5.1.10). Catalysed by geranylgeranyl diphosphate synthase, type II: LK449_00580.
Step 3: trans,trans-Farnesyl diphosphate + Isopentenyl diphosphate => Geranylgeranyl diphosphate. trans,trans-Farnesyl diphosphate + Isopentenyl diphosphate <=> Diphosphate + Geranylgeranyl diphosphate (R02061, EC 2.5.1.29). Catalysed by geranylgeranyl diphosphate synthase, type II: LK449_00580.

[Further reactions]
- 1-Hydroxy-2-methyl-2-butenyl 4-diphosphate => Dimethylallyl diphosphate. Dimethylallyl diphosphate + 2 Oxidized ferredoxin + H2O <=> 1-Hydroxy-2-methyl-2-butenyl 4-diphosphate + 2 Reduced ferredoxin + 2 H+ (R08210, EC 1.17.7.4). Catalysed by 4-hydroxy-3-methylbut-2-en-1-yl diphosphate reductase: LK449_00600.
- trans,trans-Farnesyl diphosphate => di-trans,poly-cis-Undecaprenyl diphosphate. trans,trans-Farnesyl diphosphate + 8 Isopentenyl diphosphate <=> di-trans,poly-cis-Undecaprenyl diphosphate + 8 Diphosphate (R06447, EC 2.5.1.31). Catalysed by undecaprenyl diphosphate synthase: LK449_00425.
- trans,trans-Farnesyl diphosphate => all-trans-Octaprenyl diphosphate. trans,trans-Farnesyl diphosphate + 5 Isopentenyl diphosphate <=> all-trans-Octaprenyl diphosphate + 5 Diphosphate (R09248, EC 2.5.1.90). Catalysed by octaprenyl-diphosphate synthase: LK449_16465.
